AGORA2 Enterobacter asburiae LF7a: Lysine metabolism
Organism: Enterobacter asburiae LF7a
11 reactions and 17 genes.

1. 3-aminobutyryl-CoA ammonia-lyase, EC 4.3.1.14
   L-3-Aminobutyryl-CoA + proton -> crotonoyl-CoA(4-) + Ammonium  (cytosol)
   Genes: g.27062.CDS.159

2. 4-hydroxy-tetrahydrodipicolinate synthase
   L-Aspartate 4-semialdehyde + Pyruvate <-> 4-hydroxy-tetrahydrodipicolinate + Water + proton  (cytosol)
   Genes: 640513.3.1696.peg or 640513.3.2306.peg or 640513.3.2416.peg or 640513.3.3338.peg

3. 4-hydroxy-tetrahydrodipicolinate reductase
   4-hydroxy-tetrahydrodipicolinate + proton + Nicotinamide adenine dinucleotide - reduced <-> Water + Nicotinamide adenine dinucleotide + 2,3,4,5-Tetrahydrodipicolinate  (cytosol)
   Genes: 640513.3.800.peg

4. tetrahydrodipicolinate succinylase, EC 2.3.1.117
   Water + Succinyl-CoA + 2,3,4,5-Tetrahydrodipicolinate -> Coenzyme A + N-Succinyl-2-L-amino-6-oxoheptanedioate  (cytosol)
   Genes: 640513.3.925.peg

5. succinyldiaminopimelate transaminase, EC 2.6.1.17
   2-Oxoglutarate + N-Succinyl-LL-2,6-diaminoheptanedioate <-> L-glutamate + N-Succinyl-2-L-amino-6-oxoheptanedioate  (cytosol)
   Genes: 640513.3.4207_8.peg

6. Lysine biosynthesis AAA pathway 2/AcetylCoA to Lysine
   N2-Acetyl-L-aminoadipyl-delta-phosphate + Nicotinamide adenine dinucleotide phosphate - reduced -> N2-Acetyl-L-aminoadipate semialdehyde + Nicotinamide adenine dinucleotide phosphate + hydrogenphosphate  (cytosol)
   Genes: g.27062.CDS.4079 or g.27062.CDS.3152

7. N-acetyl-L,L-diaminopimelate deacetylase, EC 3.5.1.47
   Water + N6-Acetyl-LL-2,6-diaminoheptanedioate <-> LL-2,6-Diaminoheptanedioate + Acetate  (cytosol)
   Genes: 640513.3.4405_17.peg

8. diaminopimelate decarboxylase, EC 4.1.1.20
   meso-2,6-Diaminoheptanedioate + proton -> Carbon dioxide + L-lysine  (cytosol)
   Genes: 640513.3.1014_21.peg or 640513.3.3075_21.peg or 640513.3.4395_22.peg

9. Lysine 2,3-aminomutase (EC 5.4.3.2)
   L-lysine <-> (3S)-3,6-Diaminohexanoate  (cytosol)
   Genes: g.27062.CDS.68

10. lysine decarboxylase, EC 4.1.1.18
   proton + L-lysine -> 1,5-Diaminopentane + Carbon dioxide  (cytosol)
   Genes: g.27062.CDS.908

11. succinyl-diaminopimelate desuccinylase, EC 3.5.1.18
   Water + N-Succinyl-LL-2,6-diaminoheptanedioate -> LL-2,6-Diaminoheptanedioate + Succinate  (cytosol)
   Genes: 640513.3.3331.peg

Genes: g.27062.CDS.159, 640513.3.800.peg, 640513.3.1696.peg, 640513.3.2306.peg, 640513.3.2416.peg, 640513.3.3338.peg, g.27062.CDS.4079, g.27062.CDS.3152, 640513.3.4405_17.peg, 640513.3.1014_21.peg, 640513.3.3075_21.peg, 640513.3.4395_22.peg, g.27062.CDS.68, g.27062.CDS.908, 640513.3.3331.peg, 640513.3.4207_8.peg, 640513.3.925.peg